Clusters of the STRING functional association network
Organism: Paraprevotella xylaniphila YIT 11841
Each line gives the genes, then the name.

EGG57318.1, EGG56339.1, EGG55546.1, gmk, guaB, xpt, purA, EGG52619.1, apt, surE, adk, EGG50375.1 -> Purine nucleoside monophosphate metabolic process, and Cobalamin
EGG57318.1, guaB, purA, apt, surE, adk, EGG50375.1 -> AMP metabolic process, and GMP biosynthesis
EGG58192.1, EGG52245.1, EGG52246.1, EGG50942.1, EGG50284.1 -> 5-Nucleotidase/apyrase, and Nucleoside catabolic process
EGG57066.1, EGG57067.1, EGG57068.1, EGG57069.1, EGG57070.1, EGG57071.1 -> Mixed, incl. Starch-binding associating with outer membrane, and EF-Hand 1, calcium-binding site
EGG58196.1, panC, panD, EGG57334.1, EGG56851.1, panB, EGG56322.1, fmt, EGG56124.1, EGG55998.1, coaE, EGG55547.1, EGG54845.1, folE, coaD, EGG52702.1, ribBA, EGG51295.1, EGG50472.1, thyA, EGG50474.1, EGG50475.1 -> Cellular modified amino acid biosynthetic process, and Riboflavin metabolic process
EGG58196.1, EGG56851.1, fmt, EGG56124.1, EGG55998.1, EGG55547.1, EGG54845.1, folE, EGG52702.1, ribBA, EGG51295.1, EGG50472.1, thyA, EGG50474.1, EGG50475.1 -> Pteridine-containing compound biosynthetic process, and Riboflavin metabolic process
EGG55998.1, EGG55547.1, folE, EGG52702.1, EGG51295.1 -> Folic acid metabolic process, and Pterin-binding domain
EGG58196.1, fmt, EGG50472.1, thyA, EGG50475.1 -> dTTP metabolic process, and Pteridine-containing compound biosynthetic process
panC, panD, panB, EGG56322.1, coaE, coaD -> Pantothenate metabolic process, and Coenzyme A biosynthesis
trpB, EGG58132.1, EGG58133.1, trpD, EGG58138.1, trpF, trpA, EGG58153.1, metAA, EGG57497.1, EGG57499.1, EGG57525.1, EGG57526.1, EGG57527.1, EGG57528.1, hisG, hisD, hisC, hisB, EGG56971.1, EGG56052.1, EGG56068.1, dapA, EGG55956.1, argR, EGG55963.1, EGG55964.1, argC, EGG55966.1, proC, proB, proA, EGG55970.1, EGG55230.1, EGG55274.1, argH, cysS, EGG54457.1, EGG54328.1, argB, aroK, lysA, EGG53712.1, hisI, hisF, hisA, hisH, EGG52670.1, metK, EGG52820.1, EGG52421.1, aroQ, asd, aroC, EGG51493.1, EGG50854.1, EGG50694.1, EGG50712.1, EGG50129.1 -> Cellular amino acid biosynthetic process
trpB, EGG58132.1, EGG58133.1, trpD, EGG58138.1, trpF, trpA, EGG58153.1, metAA, EGG57497.1, EGG57499.1, EGG57525.1, EGG57526.1, EGG57527.1, EGG57528.1, hisG, hisD, hisC, hisB, EGG56971.1, EGG56052.1, EGG56068.1, dapA, EGG55956.1, EGG55230.1, EGG55274.1, cysS, EGG54457.1, EGG54328.1, aroK, lysA, EGG53712.1, hisI, hisF, hisA, hisH, EGG52670.1, metK, EGG52820.1, EGG52421.1, aroQ, asd, aroC, EGG50854.1, EGG50694.1, EGG50712.1, EGG50129.1 -> Cellular amino acid biosynthetic process, and One-carbon metabolic process
trpB, EGG58132.1, EGG58133.1, trpD, EGG58138.1, trpF, trpA, EGG58153.1, EGG57497.1, EGG57499.1, EGG57525.1, EGG57526.1, EGG57527.1, EGG57528.1, hisG, hisD, hisC, hisB, EGG56971.1, dapA, aroK, lysA, EGG53712.1, hisI, hisF, hisA, hisH, EGG52820.1, aroQ, asd, aroC, EGG50694.1, EGG50712.1 -> Phenylalanine, tyrosine and tryptophan biosynthesis, and Lysine biosynthetic process
trpB, EGG58132.1, EGG58133.1, trpD, EGG58138.1, trpF, trpA, EGG57525.1, EGG57526.1, EGG57527.1, EGG57528.1, EGG56971.1, aroK, aroQ, aroC, EGG50694.1, EGG50712.1 -> Aromatic amino acid family metabolic process, and ADC synthase
EGG57525.1, EGG57526.1, EGG57527.1, EGG57528.1, EGG56971.1, aroK, aroQ, aroC, EGG50694.1, EGG50712.1 -> Chorismate metabolic process, and Aromatic amino acid family biosynthetic process, prephenate pathway
EGG56971.1, aroK, aroC, EGG50694.1, EGG50712.1 -> Chorismate biosynthetic process
trpB, EGG58132.1, EGG58133.1, trpD, EGG58138.1, trpF, trpA -> Tryptophan biosynthesis, and ADC synthase
EGG58153.1, EGG57497.1, EGG57499.1, hisG, hisD, hisC, hisB, dapA, lysA, EGG53712.1, hisI, hisF, hisA, hisH, EGG52820.1, asd -> Histidine biosynthesis, and Threonine biosynthetic process
EGG58153.1, EGG57497.1, EGG57499.1, dapA, lysA, EGG53712.1, EGG52820.1, asd -> Threonine biosynthetic process, and Lysine biosynthesis
hisG, hisD, hisC, hisB, hisI, hisF, hisA, hisH -> Histidine biosynthesis
metAA, EGG56052.1, EGG56068.1, EGG55956.1, EGG55230.1, EGG55274.1, cysS, EGG54457.1, EGG54328.1, EGG52670.1, metK, EGG52421.1, EGG50854.1, EGG50129.1 -> Sulfur amino acid metabolic process, and Ammonia-lyase activity
EGG56052.1, EGG56068.1, EGG55230.1, cysS, EGG54328.1, EGG52670.1 -> Ammonia-lyase activity, and L-serine metabolic process
EGG54614.1, EGG54615.1, EGG54616.1, EGG54617.1, EGG54618.1, EGG54619.1 -> Mixed, incl. Four repeated domains in the Fasciclin I family of proteins, present in many other contexts., and EF-Hand 1, calcium-binding site
metAA, EGG55274.1, metK, EGG52421.1, EGG50854.1, EGG50129.1 -> Methionine metabolic process, and Transsulfuration
argR, EGG55963.1, EGG55964.1, argC, EGG55966.1, proC, proB, proA, EGG55970.1, argH, argB, EGG51493.1 -> Glutamine family amino acid biosynthetic process
EGG55964.1, argC, EGG55966.1, EGG55970.1, argH, argB -> Arginine biosynthetic process
EGG52122.1, EGG52123.1, EGG52124.1, dapF, dapL -> Mixed, incl. Asparagine biosynthesis, and Dihydroprymidine dehydrogenase domain II
EGG58185.1, EGG57389.1, nadD, nadK, EGG53958.1, EGG53668.1, cobB, EGG52763.1, nadA, EGG51455.1, nadE, EGG50945.1, EGG50949.1 -> Pyridine nucleotide biosynthetic process, and NAD catabolic process
nadD, nadK, EGG53668.1, nadE, EGG50945.1 -> Nicotinamide nucleotide metabolic process
EGG57855.1, EGG57862.1, EGG57381.1, EGG56879.1, ackA, EGG55995.1, EGG55551.1, EGG55238.1, EGG55239.1, EGG55240.1, EGG55241.1, pckA, EGG54684.1, EGG54685.1, leuB, EGG54258.1, EGG54259.1, leuC, leuA, ilvD, EGG54114.1, EGG54115.1, EGG54117.1, EGG53947.1, EGG53732.1, EGG53733.1, EGG53735.1, EGG53736.1, EGG52711.1, EGG52809.1, EGG52810.1, EGG52811.1, EGG52486.1, EGG52121.1, EGG51276.1, EGG50975.1, EGG50976.1, EGG50977.1, EGG50664.1, EGG50677.1, EGG50459.1, EGG50496.1, EGG50497.1, EGG50502.1, EGG50503.1, EGG50504.1, EGG50505.1, EGG50509.1, EGG50269.1 -> Mixed, incl. Pyruvate metabolism, and Valine, leucine and isoleucine biosynthesis
EGG57862.1, EGG57381.1, EGG56879.1, ackA, EGG55995.1, pckA, EGG54684.1, EGG54685.1, leuB, EGG54258.1, EGG54259.1, leuC, leuA, ilvD, EGG54114.1, EGG54115.1, EGG54117.1, EGG53947.1, EGG53732.1, EGG53733.1, EGG53735.1, EGG53736.1, EGG52711.1, EGG52809.1, EGG52810.1, EGG52811.1, EGG52486.1, EGG52121.1, EGG51276.1, EGG50664.1, EGG50509.1, EGG50269.1 -> Citrate cycle (TCA cycle), and Valine, leucine and isoleucine biosynthesis
EGG57862.1, EGG57381.1, pckA, EGG54684.1, EGG54685.1, EGG53947.1, EGG53732.1, EGG53733.1, EGG53735.1, EGG53736.1, EGG52809.1, EGG52810.1, EGG52811.1, EGG52486.1, EGG52121.1, EGG51276.1, EGG50664.1, EGG50269.1 -> Citrate cycle (TCA cycle), and Glutamate metabolic process
EGG57862.1, EGG57381.1, EGG54684.1, EGG54685.1, EGG53732.1, EGG53733.1, EGG53735.1, EGG53736.1, EGG52121.1, EGG50269.1 -> Citrate cycle (TCA cycle), and Glutamate metabolic process
EGG57862.1, EGG53732.1, EGG53733.1, EGG53735.1, EGG53736.1 -> Citrate cycle (TCA cycle)
EGG53947.1, EGG52809.1, EGG52810.1, EGG52811.1, EGG52486.1, EGG50664.1 -> Malate metabolic process, and Citrate cycle (TCA cycle)
leuB, EGG54258.1, EGG54259.1, leuC, leuA, ilvD, EGG54114.1, EGG54115.1, EGG54117.1, EGG50509.1 -> Valine, leucine and isoleucine biosynthesis
leuB, EGG54258.1, EGG54259.1, leuC, leuA -> Leucine metabolic process
EGG57855.1, EGG55551.1, EGG55238.1, EGG55239.1, EGG55240.1, EGG55241.1, EGG50975.1, EGG50976.1, EGG50977.1, EGG50677.1, EGG50459.1, EGG50496.1, EGG50497.1, EGG50502.1, EGG50503.1, EGG50504.1, EGG50505.1 -> Mixed, incl. Valine, leucine and isoleucine degradation, and Biotin-requiring enzyme
EGG57855.1, EGG55551.1, EGG50975.1, EGG50976.1, EGG50977.1, EGG50677.1 -> Mixed, incl. Biotin-requiring enzyme, and Acetyl-CoA carboxylase
EGG55238.1, EGG55239.1, EGG55240.1, EGG55241.1, EGG50459.1, EGG50496.1, EGG50497.1 -> Valine, leucine and isoleucine degradation, and Biotin-binding site
EGG49955.1, EGG49956.1, EGG49957.1, EGG49958.1, EGG49960.1, EGG49961.1 -> Pore complex, and RagB/SusD domain
